Pantothenate/CoA biosynthesis in Riemerella anatipestifer RA-CH-1

Genome GCF_000295655.1 (Bacteroidota); 6 of 13 orthologous groups present.

- PanB, Ketopantoate hydroxymethyltransferase (COG0413; EC 2.1.2.11): B739_RS01805 (WP_014937434.1, 271 aa)
  (6R)-5,10-methylene-5,6,7,8-tetrahydrofolate + 3-methyl-2-oxobutanoate + H2O = 2-dehydropantoate + (6S)-5,6,7,8-tetrahydrofolate
- PanD, Aspartate 1-decarboxylase (COG0853; EC 4.1.1.11): B739_RS07305 (WP_038694027.1, 116 aa)
  L-aspartate + H(+) = beta-alanine + CO2
- PanC, Pantothenate synthetase (pantoate--beta-alanine ligase, AMP-forming) (COG0414; EC 6.3.2.1): B739_RS01055 (WP_014937306.1, 282 aa)
  (R)-pantoate + beta-alanine + ATP = (R)-pantothenate + AMP + diphosphate + H(+)
- CoaBC, Phosphopantothenoylcysteine synthetase (COG0452; EC 4.1.1.36;EC 6.3.2.5): B739_RS02655 (WP_014937585.1, 400 aa)
  N-[(R)-4-phosphopantothenoyl]-L-cysteine + H(+) = (R)-4'-phosphopantetheine + CO2; (R)-4'-phosphopantothenate + L-cysteine + CTP = N-[(R)-4-phosphopantothenoyl]-L-cysteine + CMP + diphosphate + H(+)
- CoaD, Phosphopantetheine adenylyltransferase (COG0669; EC 2.7.7.3): B739_RS01370 (WP_014937368.1, 152 aa)
  (R)-4'-phosphopantetheine + ATP + H(+) = 3'-dephospho-CoA + diphosphate
- CoaE, Dephospho-CoA kinase (COG0237; EC 2.7.1.24): B739_RS02225 (WP_014937511.1, 196 aa)
  3'-dephospho-CoA + ATP = ADP + CoA + H(+)
Not found in this genome: PanE (COG1893), GadA (COG0076), aPPS (COG1701), CoaA (COG1072), PanK (COG5146), PoK (COG1829), CAB4 (COG1019)
